AGORA2 Veillonella montpellierensis DNF00314: Methionine and cysteine metabolism
Organism: Veillonella montpellierensis DNF00314
13 reactions and 12 genes.

reaction | equation | compartment | EC | gene rule | PMID
Adenosylhomocysteinase | S-Adenosyl-L-homocysteine + H2O <=> Adenosine + L-homocysteine | cytosol | 3.3.1.1 | HMPREF0872_RS00075 | -
O-Acetyl-L-homoserine acetate-lyase | O-Acetyl-L-homoserine + Reduced thioredoxin + thiosulfate(2-) <=> Acetate + H+ + L-homocysteine + Sulfite + Oxidized thioredoxin | cytosol | 2.5.1.49 | HMPREF0872_RS06515 | -
cysteine synthase (Thiosulfate) | O-Acetyl-L-serine + Reduced thioredoxin + thiosulfate(2-) <=> Acetate + L-cysteine + H+ + Sulfite + Oxidized thioredoxin | cytosol | 2.5.1.47 | HMPREF0872_RS03995 | -
L-methionine-S-oxide reductase, reversible | L-Methionine Sulfoxide + Reduced thioredoxin <=> H2O + L-methionine + Oxidized thioredoxin | cytosol | 1.8.4.13, 1.8.4.14 | HMPREF0872_RS02910 | -
Methionine Adenosyltransferase | ATP + H2O + L-methionine => S-Adenosyl-L-methionine + phosphate + Diphosphate | cytosol | 2.5.1.6 | HMPREF0872_RS02495 | -
5-MethyltetrahydrofolateL-homocysteine S-methyltransferase | 5-Methyltetrahydrofolate + L-homocysteine <=> H+ + L-methionine + 5,6,7,8-Tetrahydrofolate | cytosol | 2.1.1.13 | HMPREF0872_RS07920 or HMPREF0872_RS07915 | -
O-acetylhomoserine (thiol)-lyase | O-Acetyl-L-homoserine + Hydrogen sulfide => Acetate + H+ + L-homocysteine | cytosol | 2.5.1.49 | HMPREF0872_RS06515 | -
homoserine O-succinyltransferase | L-homoserine + Succinyl-CoA => CoA + O-Succinyl-L-homoserine | cytosol | 2.3.1.46 | HMPREF0872_RS06520 | -
O-succinylhomoserine lyase (H2S), irreversible | Hydrogen sulfide + O-Succinyl-L-homoserine => H+ + L-homocysteine + Succinate | cytosol | 4.2.99.9 | HMPREF0872_RS06515 | -
RE3009C | Phosphoadenosine phosphosulfate + Reduced thioredoxin => 2 H+ + adenosine 3,5-bismonophosphate(4-) + Sulfite + Oxidized thioredoxin | cytosol | - | HMPREF0872_RS00705 | -
Serine acetyltransferase (EC 2.3.1.30) | Acetyl-CoA + L-serine => O-Acetyl-L-serine + CoA | cytosol | 2.3.1.30 | HMPREF0872_RS06195 | -
cysteine synthase | O-Acetyl-L-serine + Hydrogen sulfide => Acetate + L-cysteine + H+ | cytosol | 2.5.1.47 | HMPREF0872_RS03995 | -
L-Serine Ammonia-Lyase Ec:4.3.1.17 | L-serine => Ammonium + Pyruvate | cytosol | 4.3.1.17 | HMPREF0872_RS05710 and HMPREF0872_RS05715 | -

Genes: HMPREF0872_RS00075, HMPREF0872_RS06515, HMPREF0872_RS03995, HMPREF0872_RS06520, HMPREF0872_RS02495, HMPREF0872_RS02910, HMPREF0872_RS07920, HMPREF0872_RS07915, HMPREF0872_RS00705, HMPREF0872_RS06195, HMPREF0872_RS05710, HMPREF0872_RS05715